EMBL GEMs Crenothrix polyspora: Cofactor and Prosthetic Group Biosynthesis
Organism: Crenothrix polyspora
133 reactions and 107 genes.
The model file names no subsystems; reactions are grouped by the subsystem or pathway that their identifiers have in BiGG, VMH, KEGG or MetaCyc, so a group may be only a fragment of its pathway.

- Chorismate + L-Glutamine → 4-amino-4-deoxychorismate + L-Glutamate in the cytosol. 4-amino-4-deoxychorismate synthase (EC 2.6.1.85), no gene assigned.
- 4-amino-4-deoxychorismate → 4-Aminobenzoate + H+ + Pyruvate in the cytosol. 4-aminobenzoate synthase (EC 4.1.3.38), encoded by WP_087142612.1 or WP_087142613.1.
- 4-Aminobenzoate + 6-hydroxymethyl-dihydropterin pyrophosphate → Dihydropteroate + Diphosphate in the cytosol. Dihydropteroate synthase (EC 2.5.1.15), encoded by WP_087142292.1.
- ATP + Dihydropteroate + L-Glutamate → ADP + 7,8-Dihydrofolate + H+ + Phosphate in the cytosol. Dihydrofolate synthase (EC 6.3.2.17), encoded by WP_087142282.1 or WP_087142292.1.
- 7,8-Dihydrofolate + H+ + NADPH ⇌ NADP+ + 5,6,7,8-Tetrahydrofolate in the cytosol. Dihydrofolate reductase (EC 1.5.1.3), encoded by WP_087143310.1.
- Glyceraldehyde 3-phosphate + H+ + Pyruvate → CO2 + 1-deoxy-D-xylulose 5-phosphate in the cytosol. 1-deoxy-D-xylulose 5-phosphate synthase (EC 2.2.1.7), encoded by WP_087142183.1.
- 1-deoxy-D-xylulose 5-phosphate + H+ + NADPH → 2-C-methyl-D-erythritol 4-phosphate + NADP+ in the cytosol. 1-deoxy-D-xylulose reductoisomerase (EC 1.1.1.267), encoded by WP_087142232.1.
- 2-C-methyl-D-erythritol 4-phosphate + CTP + H+ → 4-(cytidine 5'-diphospho)-2-C-methyl-D-erythritol + Diphosphate in the cytosol. 2-C-methyl-D-erythritol 4-phosphate cytidylyltransferase (EC 2.7.7.60), encoded by WP_087142364.1.
- 4-(cytidine 5'-diphospho)-2-C-methyl-D-erythritol + ATP → 2-phospho-4-(cytidine 5'-diphospho)-2-C-methyl-D-erythritol + ADP + H+ in the cytosol. 4-(cytidine 5'-diphospho)-2-C-methyl-D-erythritol kinase (EC 2.7.1.148), encoded by WP_087145254.1.
- 2-phospho-4-(cytidine 5'-diphospho)-2-C-methyl-D-erythritol → 2-C-methyl-D-erythritol 2,4-cyclodiphosphate + CMP in the cytosol. 2-C-methyl-D-erythritol 2,4-cyclodiphosphate synthase (EC 4.6.1.12), encoded by WP_087142365.1.
- 2-C-methyl-D-erythritol 2,4-cyclodiphosphate + NADH → 1-hydroxy-2-methyl-2-(E)-butenyl 4-diphosphate + H2O + NAD+ in the cytosol. 2C-methyl-D-erythritol 2,4 cyclodiphosphate dehydratase, encoded by WP_087142186.1.
- H+ + 1-hydroxy-2-methyl-2-(E)-butenyl 4-diphosphate + NADH → Dimethylallyl diphosphate + H2O + NAD+ in the cytosol. 1-hydroxy-2-methyl-2-(E)-butenyl 4-diphosphate reductase (dmpp) (EC 1.17.1.2), encoded by WP_087142221.1 or WP_087142557.1.
- Dimethylallyl diphosphate + Isopentenyl diphosphate → Geranyl diphosphate + Diphosphate in the cytosol. Dimethylallyltranstransferase (EC 2.5.1.1), encoded by WP_087142322.1.
- Geranyl diphosphate + Isopentenyl diphosphate → Farnesyl diphosphate + Diphosphate in the cytosol. Geranyltranstransferase (EC 2.5.1.10), encoded by WP_087142322.1.
- Farnesyl diphosphate + H2O + Protoheme → Heme O + Diphosphate in the cytosol. Heme O synthase (EC 2.5.1.-), encoded by WP_087143308.1.
- Farnesyl diphosphate + 5 Isopentenyl diphosphate → All-trans-Octaprenyl diphosphate + 5 Diphosphate in the cytosol. Octaprenyl pyrophosphate synthase (EC 2.5.1.90), encoded by WP_087143725.1.
- 1,4-Dihydroxy-2-naphthoate + All-trans-Octaprenyl diphosphate → 2-Demethylmenaquinone 8 + CO2 + H+ + Diphosphate in the cytosol. 1,4-dihydroxy-2-naphthoate octaprenyltransferase, no gene assigned.
- 2-Demethylmenaquinone 8 + S-Adenosyl-L-methionine → S-Adenosyl-L-homocysteine + H+ + Menaquinone 8 in the cytosol. S-adenosylmethione:2-demethylmenaquinone methyltransferase, encoded by WP_087142220.1 or WP_087144791.1.
- L-Aspartate + Menaquinone 8 → H+ + Iminoaspartate + Menaquinol 8 in the cytosol. L-aspartate oxidase, encoded by WP_087142641.1.
- Dihydroxyacetone phosphate + Iminoaspartate → 2 H2O + Phosphate + Quinolinate in the cytosol. Quinolinate synthase (EC 2.5.1.72), encoded by WP_087143474.1.
- 2 H+ + 5-Phospho-alpha-D-ribose 1-diphosphate + Quinolinate → CO2 + Nicotinate D-ribonucleotide + Diphosphate in the cytosol. Nicotinate-nucleotide diphosphorylase (carboxylating) (EC 2.4.2.19), encoded by WP_087143177.1.
- 4-Hydroxybenzoate + All-trans-Octaprenyl diphosphate → 3-Octaprenyl-4-hydroxybenzoate + Diphosphate in the cytosol. Hydroxybenzoate octaprenyltransferase (EC 2.5.1.39), encoded by WP_087143567.1.
- 3-Octaprenyl-4-hydroxybenzoate + H+ → 2-Octaprenylphenol + CO2 in the cytosol. Octaprenyl-hydroxybenzoate decarboxylase (EC 4.1.1.98), encoded by WP_087142523.1 or WP_087143173.1 or (WP_087142523.1 and WP_087143173.1).
- 2-Octaprenylphenol + 0.5 O2 → 2-Octaprenyl-6-hydroxyphenol in the cytosol. 2-Octaprenylphenol hydroxylase, encoded by WP_087144789.1.
- Farnesyl diphosphate + 8 Isopentenyl diphosphate → 8 Diphosphate + Undecaprenyl diphosphate in the cytosol. Undecaprenyl diphosphate synthase (EC 2.5.1, 2.5.1.31, 2.5.1.), encoded by WP_087142230.1.
- H+ + 1-hydroxy-2-methyl-2-(E)-butenyl 4-diphosphate + NADH → H2O + Isopentenyl diphosphate + NAD+ in the cytosol. 1-hydroxy-2-methyl-2-(E)-butenyl 4-diphosphate reductase (ipdp) (EC 1.17.1.2), encoded by WP_087142221.1 or WP_087142557.1.
- 1-deoxy-D-xylulose 5-phosphate + NAD+ + O-Phospho-4-hydroxy-L-threonine → CO2 + H+ + 2 H2O + NADH + Pyridoxine 5'-phosphate + Phosphate in the cytosol. Pyridoxine 5'-phosphate synthase, encoded by WP_087143239.1 and WP_087143672.1.
- O2 + Pyridoxine 5'-phosphate → Hydrogen peroxide + Pyridoxal 5'-phosphate in the cytosol. Pyridoxine 5'-phosphate oxidase (EC 1.4.3.5), no gene assigned.
- D-Alanine + Pyridoxal 5'-phosphate → Pyridoxamine 5'-phosphate + Pyruvate in the cytosol. D-alanine transaminase, encoded by WP_087143442.1.
- H2O + O2 + Pyridoxamine 5'-phosphate → Hydrogen peroxide + Ammonium + Pyridoxal 5'-phosphate in the cytosol. Pyridoxamine 5'-phosphate oxidase (EC 1.4.3.5), no gene assigned.
- L-Alanine + Pyridoxal 5'-phosphate → Pyridoxamine 5'-phosphate + Pyruvate in the cytosol. Alanine transaminase, encoded by WP_087143442.1.
- ATP + L-Cysteine + 1-deoxy-D-xylulose 5-phosphate + L-Tyrosine → 4-Methyl-5-(2-phosphoethyl)-thiazole + L-Alanine + AMP + CO2 + H+ + H2O + Diphosphate + 4-Hydroxy-benzyl alcohol in the cytosol. Thiazole phosphate synthesis, encoded by WP_087143171.1 or WP_087143925.1.
- 2-Methyl-4-amino-5-hydroxymethylpyrimidine diphosphate + 4-Methyl-5-(2-phosphoethyl)-thiazole + H+ → Diphosphate + Thiamin monophosphate in the cytosol. Thiamine-phosphate diphosphorylase (EC 2.5.1.3), encoded by WP_087142851.1.
- ATP + Thiamin monophosphate → ADP + Thiamine diphosphate in the cytosol. Thiamine-phosphate kinase (EC 2.7.4.16), encoded by WP_087143171.1.
- H2O + Thiamine diphosphate → H+ + Phosphate + Thiamin monophosphate in the cytosol. Thiamin pyrophosphatase (EC 3.6.1.15), encoded by WP_087143470.1.
- ATP + Dehydroglycine + 1-deoxy-D-xylulose 5-phosphate + H+ + IscS with bound sulfur + NADPH → 4-Methyl-5-(2-phosphoethyl)-thiazole + AMP + CO2 + 2 H2O + IscS sulfur acceptor protein + NADP+ + Diphosphate in the cytosol. Thiazole phosphate synthesis, no gene assigned.
- L-Cysteine + IscS sulfur acceptor protein → L-Alanine + IscS with bound sulfur in the cytosol. ISC Cysteine desulfuration, encoded by WP_087141994.1.
- [2Fe-1S] desulfurated iron-sulfur cluster + IscS with bound sulfur + IscU scaffold protein → 4 H+ + IscS sulfur acceptor protein + IscU with bound [2Fe-2S] cluster in the cytosol. ISC [2Fe-2S] regeneration, encoded by WP_087141994.1 and WP_087142012.1.
- FADH2 + 2 Fe2+ + 2 IscS with bound sulfur + IscU with bound [2Fe-2S] cluster → FAD + 6 H+ + 2 IscS sulfur acceptor protein + IscU with two bound [2Fe-2S] clusters in the cytosol. ISC [2Fe-2S] Synthesis II, encoded by WP_087141994.1 and WP_087142012.1.
- FADH2 + 2 H+ + IscU with two bound [2Fe-2S] clusters → FAD + IscU with bound [4Fe-4S] cluster in the cytosol. ISC [4Fe-4S] Reduction, encoded by WP_087142012.1 or (WP_087141994.1 and WP_087142012.1).
- 4 H+ + IscU with bound [4Fe-4S] cluster → [4Fe-4S] iron-sulfur cluster + IscU scaffold protein in the cytosol. ISC [4Fe-4S] Transfer, encoded by (WP_087141993.1 and WP_087142012.1) or (WP_087141994.1 and WP_087142012.1).
- [4Fe-4S] iron-sulfur cluster + 2 S-Adenosyl-L-methionine + H+ + NAD+ + Octanoate (protein bound) → [2Fe-2S] iron-sulfur cluster + 2 5'-Deoxyadenosine + 2 Fe2+ + Lipoate (protein bound) + 2 L-Methionine + NADH in the cytosol. Lipoate synthase, encoded by WP_087143265.1.
- [2Fe-2S] iron-sulfur cluster + S-Adenosyl-L-methionine + Dethiobiotin → [2Fe-1S] desulfurated iron-sulfur cluster + Biotin + 5'-Deoxyadenosine + H+ + L-Methionine in the cytosol. Biotin synthase, encoded by WP_087142942.1.
- Dethiobiotin + 2 Sulfur ⇌ Biotin + Hydrogen sulfide in the cytosol. Biotin synthase (EC 2.8.1.6), no gene assigned.
- 5'-Deoxyadenosine + H2O → 5'-deoxyribose + Adenine in the cytosol. 5'-deoxyadenosine nuclosidase, no gene assigned.
- Fe2+ + Protoporphyrin → 2 H+ + Protoheme in the cytosol. Ferrochelatase (EC 4.99.1.1), encoded by WP_087143603.1.
- Fe2+ + Sirohydrochlorin → 3 H+ + Siroheme in the cytosol. Sirohydrochlorin ferrochelatase (EC 4.99.1.4), encoded by WP_087144981.1.
- 4 H+ + IscU with bound [2Fe-2S] cluster → [2Fe-2S] iron-sulfur cluster + IscU scaffold protein in the cytosol. ISC [2Fe-2S] Transfer, encoded by (WP_087141993.1 and WP_087142012.1) or (WP_087141994.1 and WP_087142012.1).
- IscS with bound sulfur + MoaD Protein with bound AMP + NADH → AMP + IscS sulfur acceptor protein + MoaD Protein with thiocarboxylate + NAD+ in the cytosol. MoaD sulfuration (nadh, assumed), no gene assigned.
- Cyclic pyranopterin monophosphate + Cu2+ + 2 MoaD Protein with thiocarboxylate → 5 H+ + 2 MoaD Protein with carboxylate + Molybdopterin in the cytosol. Molybdopterin synthase, encoded by WP_087143194.1 and WP_087143195.1.
- ATP + H+ + MoaD Protein with carboxylate → MoaD Protein with bound AMP + Diphosphate in the cytosol. Molybdopterin synthase sulfurylase, encoded by WP_087143174.1.
- ATP + H+ + Molybdopterin → Adenylated molybdopterin + Diphosphate in the cytosol. Molybdopterin adenylyltransferase (EC 2.7.7.75), encoded by WP_087142833.1.
- Molybdenum cofactor + Adenylated molybdopterin → AMP + Bis-molybdenum cofactor + Cu2+ in the cytosol. Bis-molybdenum cofactor synthase, encoded by WP_087142820.1.
- Bis-molybdenum cofactor + GTP + H+ → Bis-molybdopterin mono-guanine dinucleotide + Diphosphate in the cytosol. Bis-molybdopterin guanine dinucleotide synthase (single GDP), encoded by WP_087141952.1 or (WP_087141952.1 and WP_087143828.1).
- Bis-molybdopterin mono-guanine dinucleotide + GTP + H+ → Bis-molybdopterin guanine dinucleotide + Diphosphate in the cytosol. Bis-molybdopterin guanine dinucleotide synthase, encoded by WP_087141952.1 or (WP_087141952.1 and WP_087143828.1).
- 2 H+ + Molybdate + Adenylated molybdopterin → AMP + Cu2+ + H2O + Molybdenum cofactor in the cytosol. Molybdenum cofactor synthase, encoded by WP_087142820.1.
- ATP + L-Cysteine + L-Glutamate → ADP + Gamma-L-Glutamyl-L-cysteine + H+ + Phosphate in the cytosol. Gamma-glutamylcysteine synthetase (EC 6.3.2.2), encoded by WP_087143386.1.
- ATP + Gamma-L-Glutamyl-L-cysteine + Glycine → ADP + Reduced glutathione + H+ + Phosphate in the cytosol. Glutathione synthetase (EC 6.3.2.3), encoded by WP_087142826.1.
- Oxidized glutathione + H+ + NADPH ⇌ 2 Reduced glutathione + NADP+ in the cytosol. Glutathione oxidoreductase (EC 1.8.1.7), no gene assigned.
- ATP + L-Glutamate + TRNA (Glu) → AMP + L-Glutamyl-tRNA(Glu) + Diphosphate in the cytosol. Glutamyl-tRNA synthetase (EC 6.1.1.24), encoded by WP_087144388.1.
- L-Glutamyl-tRNA(Glu) + H+ + NADPH → L-Glutamate 1-semialdehyde + NADP+ + TRNA (Glu) in the cytosol. Glutamyl-tRNA reductase (EC 1.2.1.70), encoded by WP_087145313.1.
- L-Glutamate 1-semialdehyde ⇌ 5-Amino-4-oxopentanoate in the cytosol. Glutamate-1-semialdehyde aminotransferase (EC 5.4.3.8), encoded by WP_087143337.1.
- 2 5-Amino-4-oxopentanoate → H+ + 2 H2O + Porphobilinogen in the cytosol. Porphobilinogen synthase (EC 4.2.1.24), encoded by WP_087143031.1.
- H2O + 4 Porphobilinogen → Hydroxymethylbilane + 4 Ammonium in the cytosol. Hydroxymethylbilane synthase (EC 4.3.1.8), encoded by WP_087143869.1.
- Hydroxymethylbilane → H2O + Uroporphyrinogen III in the cytosol. Uroporphyrinogen-III synthase (EC 4.2.1.75), encoded by WP_087143778.1.
- 2 S-Adenosyl-L-methionine + Uroporphyrinogen III → 2 S-Adenosyl-L-homocysteine + Dihydrosirohydrochlorin + H+ in the cytosol. Uroporphyrinogen methyltransferase (EC 2.1.1.107), encoded by WP_087143779.1 or WP_087144981.1.
- Dihydrosirohydrochlorin + NAD+ → H+ + NADH + Sirohydrochlorin in the cytosol. Sirohydrochlorin dehydrogenase (NAD) (EC 1.3.1.76), encoded by WP_087144981.1.
- 4 H+ + Uroporphyrinogen III → 4 CO2 + Coproporphyrinogen III in the cytosol. Uroporphyrinogen decarboxylase (uroporphyrinogen III) (EC 4.1.1.37), encoded by WP_087144714.1.
- Coproporphyrinogen III + 2 H+ + O2 → 2 CO2 + 2 H2O + Protoporphyrinogen IX in the cytosol. Coproporphyrinogen oxidase (O2 required) (EC 1.3.3.3), encoded by WP_087144214.1.
- 1.5 O2 + Protoporphyrinogen IX → 3 H2O + Protoporphyrin in the cytosol. Protoporphyrinogen oxidase (aerobic) (EC 1.3.3.4), encoded by WP_087142853.1 or WP_087145250.1.
- 2 S-Adenosyl-L-methionine + Coproporphyrinogen III → 2 CO2 + 2 5'-Deoxyadenosine + 2 L-Methionine + Protoporphyrinogen IX in the cytosol. Oxygen Independent coproporphyrinogen-III oxidase (EC 1.3.99.22), encoded by WP_087142968.1.
- L-Glutamate + 2-Oxo-3-hydroxy-4-phosphobutanoate ⇌ 2-Oxoglutarate + O-Phospho-4-hydroxy-L-threonine in the cytosol. O-Phospho-4-hydroxy-L-threonine:2-oxoglutarate aminotransferase (EC 2.6.1.52), encoded by WP_087142409.1.
- H2O + O-Phospho-4-hydroxy-L-threonine → 4-Hydroxy-L-threonine + Phosphate in the cytosol. 4-Hydroxy-L-threonine synthase (EC 4.2.3.1), encoded by WP_087144270.1.
- 4-Hydroxy-L-threonine + ATP → ADP + H+ + O-Phospho-4-hydroxy-L-threonine in the cytosol. 4-Hydroxy-L-threonine kinase (EC 2.7.1), no gene assigned.
- 2-Demethylmenaquinol 8 + S-Adenosyl-L-methionine → S-Adenosyl-L-homocysteine + H+ + Menaquinol 8 in the cytosol. S-adenosylmethione:2-demthylmenaquinole methyltransferase (menaquinone 8) (EC 2.1.1.163), encoded by WP_087142031.1 or WP_087144791.1 or WP_087145241.1.
- 5-amino-1-(5-phospho-D-ribosyl)imidazole + H2O → 4-Amino-2-methyl-5-phosphomethylpyrimidine + 2 Formate + 4 H+ in the cytosol. 4-amino-2-methyl-5-phosphomethylpyrimidine synthetase, encoded by WP_087142026.1.
- 4-Amino-2-methyl-5-phosphomethylpyrimidine + ATP → 2-Methyl-4-amino-5-hydroxymethylpyrimidine diphosphate + ADP in the cytosol. Phosphomethylpyrimidine kinase (EC 2.7.4.7), encoded by WP_087142851.1 or WP_087142852.1.
- 2-Methyl-4-amino-5-hydroxymethylpyrimidine diphosphate + H2O → 4-Amino-2-methyl-5-phosphomethylpyrimidine + H+ + Phosphate in the cytosol. 2-Methyl-4-amino-5-hydroxymethylpyrimidine diphosphatase, encoded by WP_087143470.1.
- 5-amino-1-(5-phospho-D-ribosyl)imidazole + H2O + NAD+ → 4-Amino-2-methyl-5-phosphomethylpyrimidine + 2 Formate + 3 H+ + NADH in the cytosol. 4-amino-2-methyl-5-phosphomethylpyrimidine synthetase, encoded by WP_087142026.1.
- L-Aspartate + H+ → Beta-Alanine + CO2 in the cytosol. Aspartate 1-decarboxylase (EC 4.1.1.15), encoded by WP_087142107.1.
- Beta-Alanine + ATP + (R)-Pantoate → AMP + H+ + (R)-Pantothenate + Diphosphate in the cytosol. Pantothenate synthase (EC 6.3.2.1), encoded by WP_087142517.1.
- ATP + (R)-Pantothenate → D-4'-Phosphopantothenate + ADP + H+ in the cytosol. Pantothenate kinase (EC 2.7.1.33), encoded by WP_087144809.1.
- D-4'-Phosphopantothenate + CTP + L-Cysteine → N-((R)-4-Phosphopantothenoyl)-L-cysteine + CMP + H+ + Diphosphate in the cytosol. Phosphopantothenate-cysteine ligase (EC 6.3.2.5), encoded by WP_087143632.1.
- N-((R)-4-Phosphopantothenoyl)-L-cysteine + H+ → CO2 + Pantetheine 4'-phosphate in the cytosol. Phosphopantothenoylcysteine decarboxylase (EC 4.1.1.36), encoded by WP_087143632.1.
- ATP + H+ + Pantetheine 4'-phosphate → Dephospho-CoA + Diphosphate in the cytosol. Pantetheine-phosphate adenylyltransferase (EC 2.7.7.3), encoded by WP_087142887.1.
- ATP + Dephospho-CoA → ADP + CoA + H+ in the cytosol. Dephospho-CoA kinase (EC 2.7.1.24), encoded by WP_087144137.1.
- L-Aspartate + Ubiquinone-8 → H+ + Iminoaspartate + Ubiquinol-8 in the cytosol. L-aspartate oxidase, encoded by WP_087142641.1.
- L-Aspartate + Fumarate → H+ + Iminoaspartate + Succinate in the cytosol. L-aspartate oxidase (EC 1.5.99), encoded by WP_087142641.1.
- L-Aspartate + O2 → H+ + Hydrogen peroxide + Iminoaspartate in the cytosol. L-aspartate oxidase (EC 1.4.3.16), encoded by WP_087142641.1.
- L-Cysteine + Dethiobiotin → L-Alanine + Biotin + 2 H+ in the cytosol. Biotin synthase (ala-L producing), encoded by WP_087142942.1.
- S-Adenosyl-L-methionine + Dethiobiotin + Sulfur → Biotin + 5'-Deoxyadenosine + H+ + L-Methionine in the cytosol. Biotin synthase (EC 2.8.1.6), encoded by WP_087142942.1.
- ATP + Cobinamide + H+ ⇌ Adenosyl cobinamide + Inorganic triphosphate in the cytosol. Cobinamide adenyltransferase (EC 2.5.1.17), encoded by WP_087143336.1.
- ATP + Cob(I)alamin + H+ ⇌ Adenosylcobalamin + Inorganic triphosphate in the cytosol. Cob(I)alamin adenosyltransferase (EC 2.5.1.17), encoded by WP_087143336.1.
- ATP + Cobinamide + H2O → Adenosyl cobinamide + Phosphate + Diphosphate in the cytosol. Cobinamide adenyltransferase, encoded by WP_087143336.1.
- ATP + Cob(I)alamin + H2O → Adenosylcobalamin + Phosphate + Diphosphate in the cytosol. Cob(I)alamin adenosyltransferase (EC 2.5.1.17), encoded by WP_087143336.1.
- Chorismate → 4-Hydroxybenzoate + Pyruvate in the cytosol. Chorismate pyruvate lyase (EC 4.1.3.40), encoded by WP_087143678.1.
- GTP + H2O → Cyclic pyranopterin monophosphate + Diphosphate in the cytosol. Cyclic pyranopterin monophosphate synthase (EC 4.1.99.18), no gene assigned.
- D-Ribulose 5-phosphate → 3,4-dihydroxy-2-butanone 4-phosphate + Formate + H+ in the cytosol. 3,4-Dihydroxy-2-butanone-4-phosphate synthase (EC 4.1.99.12), encoded by WP_087143168.1 or WP_087144639.1.
- 4-(1-D-Ribitylamino)-5-aminouracil + 3,4-dihydroxy-2-butanone 4-phosphate → 6,7-Dimethyl-8-(1-D-ribityl)lumazine + 2 H2O + Phosphate in the cytosol. Riboflavin synthase (EC 2.5.1.78), encoded by WP_087143169.1.
- 2 6,7-Dimethyl-8-(1-D-ribityl)lumazine → 4-(1-D-Ribitylamino)-5-aminouracil + Riboflavin in the cytosol. Riboflavin synthase (EC 2.5.1.9), encoded by WP_087143166.1.
- ATP + Riboflavin → ADP + FMN + H+ in the cytosol. Riboflavin kinase (EC 2.7.1.26), encoded by WP_087143006.1 or WP_087145244.1.
- ATP + FMN + H+ → FAD + Diphosphate in the cytosol. FMN adenylyltransferase (EC 2.7.7.2), encoded by WP_087145244.1.
- FMN + H+ + NADH → Reduced FMN + NAD+ in the cytosol. FMN reductase (EC 1.5.1.42), encoded by WP_087143899.1.
- 2,3-dihydroxybenzoylserine + H2O → 2,3-Dihydroxybenzoate + L-Serine in the cytosol. 2,3-dihydroxybenzoylserine hydrolase, no gene assigned.
- 2,3-Dihydroxybenzoate + ATP + H+ → (2,3-Dihydroxybenzoyl)adenylate + Diphosphate in the cytosol. 2,3-dihydroxybenzoate adenylate synthase (EC 2.7.7.58), no gene assigned.
- 3 (2,3-Dihydroxybenzoyl)adenylate + 3 L-seryl-AMP → 6 AMP + Enterochelin + 6 H+ in the cytosol. Enterochelin synthase, encoded by WP_087143346.1.
- ATP + H+ + L-Serine ⇌ Diphosphate + L-seryl-AMP in the cytosol. (L-seryl)adenylate synthase, encoded by WP_087143344.1.
- D-Erythrose 4-phosphate + H2O + NAD+ ⇌ 4-Phospho-D-erythronate + 2 H+ + NADH in the cytosol. Erythrose 4-phosphate dehydrogenase (EC 1.2.1.72), no gene assigned.
- 4-Phospho-D-erythronate + NAD+ ⇌ H+ + NADH + 2-Oxo-3-hydroxy-4-phosphobutanoate in the cytosol. Erythronate 4-phosphate (4per) dehydrogenase (EC 1.1.1.290), no gene assigned.
- ATP + GDP → AMP + H+ + Guanosine 3',5'-bis(diphosphate) in the cytosol. GDP diphosphokinase (EC 2.7.6.5), encoded by WP_087143801.1 or WP_087144915.1.
- H2O + Guanosine 3',5'-bis(diphosphate) → GDP + Diphosphate in the cytosol. Guanosine-3',5'-bis(diphosphate) 3'-diphosphatase (EC 3.1.7.2), encoded by WP_087143801.1 or WP_087144516.1.
- GTP + H2O → 2-Amino-4-hydroxy-6-(erythro-1,2,3-trihydroxypropyl)dihydropteridine triphosphate + Formate + H+ in the cytosol. GTP cyclohydrolase I (EC 3.5.4.16), encoded by WP_087142319.1 or WP_087143137.1.
- 2-Amino-4-hydroxy-6-(erythro-1,2,3-trihydroxypropyl)dihydropteridine triphosphate + H2O → Dihydroneopterin monophosphate + H+ + Diphosphate in the cytosol. Dihydroneopterin triphosphate pyrophosphatase (EC 3.6.1.67), encoded by WP_087142752.1 or WP_087143380.1 or WP_087143912.1 or WP_087144567.1 or WP_087144764.1.
- Dihydroneopterin monophosphate + H2O → Dihydroneopterin + Phosphate in the cytosol. Dihydroneopterin monophosphate dephosphorylase (EC 3.6.1.-), encoded by WP_087142711.1 or WP_087142752.1 or WP_087143380.1 or WP_087144567.1 or WP_087144764.1.
- Dihydroneopterin ⇌ 6-hydroxymethyl dihydropterin + Glycolaldehyde in the cytosol. Dihydroneopterin aldolase reversible (EC 4.1.2.25), encoded by WP_087142146.1.
- 6-hydroxymethyl dihydropterin + ATP → 6-hydroxymethyl-dihydropterin pyrophosphate + AMP + H+ in the cytosol. 6-hydroxymethyl-dihydropterin pyrophosphokinase (EC 2.7.6.3), encoded by WP_087142518.1.
- GTP + 3 H2O → 2,5-Diamino-6-(ribosylamino)-4-(3H)-pyrimidinone 5'-phosphate + Formate + 2 H+ + Diphosphate in the cytosol. GTP cyclohydrolase II (25drapp) (EC 3.5.4.25), encoded by WP_087143168.1 or WP_087144639.1.
- 2,5-Diamino-6-(ribosylamino)-4-(3H)-pyrimidinone 5'-phosphate + H+ + H2O → 5-Amino-6-(5'-phosphoribosylamino)uracil + Ammonium in the cytosol. Diaminohydroxyphosphoribosylaminopryrimidine deaminase (25drapp) (EC 3.5.4.26), encoded by WP_087143165.1.
- 5-Amino-6-(5'-phosphoribosylamino)uracil + H+ + NADPH → 5-Amino-6-(5'-phosphoribitylamino)uracil + NADP+ in the cytosol. 5-amino-6-(5-phosphoribosylamino)uracil reductase (EC 1.1.1.193), encoded by WP_087143165.1.
- 5-Amino-6-(5'-phosphoribitylamino)uracil + H2O → 4-(1-D-Ribitylamino)-5-aminouracil + Phosphate in the cytosol. Pyrimidine phosphatase (EC 3.1.3.-), no gene assigned.
- ATP + GTP → AMP + Guanosine 3'-diphosphate 5'-triphosphate + H+ in the cytosol. GTP diphosphokinase (EC 2.7.6.5), encoded by WP_087144915.1.
- Guanosine 3'-diphosphate 5'-triphosphate + H2O → GTP + Diphosphate in the cytosol. Guanosine 3'-diphosphate 5'-triphosphate 3'-diphosphatase (EC 3.1.7.2), encoded by WP_087143801.1 or WP_087144516.1.
- Guanosine 3'-diphosphate 5'-triphosphate + H2O → H+ + Phosphate + Guanosine 3',5'-bis(diphosphate) in the cytosol. Guanosine-5'-triphosphate,3'-diphosphate diphosphatase (EC 3.6.1.40), encoded by WP_087145207.1.
- 4-Amino-5-hydroxymethyl-2-methylpyrimidine + ATP → 4-Amino-2-methyl-5-phosphomethylpyrimidine + ADP + H+ in the cytosol. Hydroxymethylpyrimidine kinase (ATP) (EC 2.7.1.49), encoded by WP_087141946.1 or WP_087142851.1 or WP_087142852.1.
- H+ + Octanoyl-ACP (n-C8:0ACP) → Acyl carrier protein + Octanoate (protein bound) in the cytosol. Lipoyl(octanoyl) transferase, encoded by WP_087143264.1.
- 3-Methyl-2-oxobutanoate + H2O + 5,10-Methylenetetrahydrofolate → 2-Dehydropantoate + 5,6,7,8-Tetrahydrofolate in the cytosol. 3-methyl-2-oxobutanoate hydroxymethyltransferase (EC 2.1.2.11), encoded by WP_087142525.1.
- 2-Dehydropantoate + H+ + NADPH → NADP+ + (R)-Pantoate in the cytosol. 2-dehydropantoate 2-reductase (EC 1.1.1.169), no gene assigned.
- H2O + NAD+ → AMP + 2 H+ + NMN in the cytosol. NAD diphosphatase (EC 3.6.1.9), encoded by WP_087143134.1.
- ATP + NAD+ → ADP + H+ + NADP+ in the cytosol. NAD kinase (EC 2.7.1.23), encoded by WP_087144934.1.
- ATP + Deamino-NAD+ + Ammonium → AMP + H+ + NAD+ + Diphosphate in the cytosol. NAD synthase (nh3) (EC 6.3.1.5), encoded by WP_087144492.1.
- H2O + Nicotinamide → Nicotinate + Ammonium in the cytosol. Nicotinamidase (EC 3.5.1.19), no gene assigned.
- O-Succinylbenzoyl-CoA → CoA + 1,4-Dihydroxy-2-naphthoate in the cytosol. Naphthoate synthase (EC 4.1.3.36), encoded by WP_087144640.1.
- S-Adenosyl-L-methionine + NADPH + L-Tyrosine → P-Cresol + 5'-Deoxyadenosine + Dehydroglycine + H+ + L-Methionine + NADP+ in the cytosol. Tyrosine lyase (EC 4.1.99.19), encoded by WP_087142965.1.